Pathway: Cysteine and methionine metabolism - Eupeodes corollae
KEGG pathway ecoe00270
Organism: Eupeodes corollae (Eukaryotes > Animals > Insects > Diptera)
Genes are placed on KEGG's reference pathway by orthology. The organism may not use every step.
Class: Metabolism > Amino acid metabolism

Cysteine and methionine are sulfur-containing amino acids. Cysteine is synthesized from serine through different pathways in different organism groups. In bacteria and plants, cysteine is converted from serine (via acetylserine) by transfer of hydrogen sulfide. In animals, methionine-derived homocysteine is used as sulfur source and its condensation product with serine (cystathionine) is converted to cysteine. Cysteine is metabolized to pyruvate in multiple routes. Methionine is an essential amino acid, which animals cannot synthesize. In bacteria and plants, methionine is synthesized from aspartate. S-Adenosylmethionine (SAM), synthesized from methionine and ATP, is a methyl group donor in many important transfer reactions including DNA methylation for regulation of gene expression. SAM may also be used to regenerate methionine in the methionine salvage pathway.

Methionine salvage pathway (module M00034, complete in this genome)
1. L-Methionine => S-Adenosyl-L-methionine. Orthophosphate + Diphosphate + S-Adenosyl-L-methionine <=> ATP + L-Methionine + H2O (R00177, EC 2.5.1.6). Catalysed by S-adenosylmethionine synthetase: Sam-S (129939013), 129947851.
2. S-Adenosyl-L-methionine => S-Adenosylmethioninamine. S-Adenosyl-L-methionine + H+ <=> S-Adenosylmethioninamine + CO2 (R00178, EC 4.1.1.50). Catalysed by S-adenosylmethionine decarboxylase: SamDC (129948875).
3. S-Adenosylmethioninamine => 5'-Methylthioadenosine. S-Adenosylmethioninamine + Putrescine <=> 5'-Methylthioadenosine + Spermidine (R01920, EC 2.5.1.16). Catalysed by spermidine synthase: SpdS (129938488).
4. 5'-Methylthioadenosine => 5-Methylthio-D-ribose. Reaction R01401. No gene is listed for this step.
5. 5-Methylthio-D-ribose => S-Methyl-5-thio-D-ribose 1-phosphate. Reaction R04143. No gene is listed for this step.
  Alternative to steps 4-5: 5'-Methylthioadenosine => S-Methyl-5-thio-D-ribose 1-phosphate. 5'-Methylthioadenosine + Orthophosphate <=> Adenine + S-Methyl-5-thio-D-ribose 1-phosphate (R01402, EC 2.4.2.28). Catalysed by 5'-methylthioadenosine phosphorylase: 129951201.
6. S-Methyl-5-thio-D-ribose 1-phosphate <=> S-Methyl-5-thio-D-ribulose 1-phosphate (R04420, EC 5.3.1.23). Catalysed by methylthioribose-1-phosphate isomerase: 129941761.
7. S-Methyl-5-thio-D-ribulose 1-phosphate => 2,3-Diketo-5-methylthiopentyl-1-phosphate. S-Methyl-5-thio-D-ribulose 1-phosphate <=> 2,3-Diketo-5-methylthiopentyl-1-phosphate + H2O (R07392, EC 4.2.1.109). Catalysed by methylthioribulose-1-phosphate dehydratase: 129945470.
8. 2,3-Diketo-5-methylthiopentyl-1-phosphate => 2-Hydroxy-3-keto-5-methylthiopentenyl-1-phosphate. Reaction R07393. No gene is listed for this step.
9. 2-Hydroxy-3-keto-5-methylthiopentenyl-1-phosphate => 1,2-Dihydroxy-5-(methylthio)pent-1-en-3-one. Reaction R07394. No gene is listed for this step.
  Alternative to steps 8-9: 2,3-Diketo-5-methylthiopentyl-1-phosphate => 1,2-Dihydroxy-5-(methylthio)pent-1-en-3-one. 2,3-Diketo-5-methylthiopentyl-1-phosphate + H2O <=> 1,2-Dihydroxy-5-(methylthio)pent-1-en-3-one + Orthophosphate (R07395, EC 3.1.3.77). Catalysed by enolase-phosphatase E1: Enoph (129940680).
10. 1,2-Dihydroxy-5-(methylthio)pent-1-en-3-one => 4-Methylthio-2-oxobutanoic acid. 1,2-Dihydroxy-5-(methylthio)pent-1-en-3-one + Oxygen <=> 4-Methylthio-2-oxobutanoic acid + Formate (R07364, EC 1.13.11.54). Catalysed by 1,2-dihydroxy-3-keto-5-methylthiopentene dioxygenase: Adi1 (129945875).
11. 4-Methylthio-2-oxobutanoic acid => L-Methionine. 4-Methylthio-2-oxobutanoic acid + L-Glutamate <=> L-Methionine + 2-Oxoglutarate (R07396, EC 2.6.1.5). Catalysed by tyrosine aminotransferase: Tat (129946594).

Methionine degradation (module M00035, complete in this genome)
1. L-Methionine => S-Adenosyl-L-methionine. Reaction R00177 (Sam-S, 129947851), as in step 1 of module M00034.
2. S-Adenosyl-L-methionine => S-Adenosyl-L-homocysteine. Reaction R04858. No gene is listed for this step.
3. S-Adenosyl-L-homocysteine => L-Homocysteine. S-Adenosyl-L-homocysteine + H2O <=> Adenosine + L-Homocysteine (R00192, EC 3.13.2.1). Catalysed by adenosylhomocysteinase: Ahcy (129947510), 129953246.
4. L-Serine + L-Homocysteine => L-Cystathionine. L-Serine + L-Homocysteine <=> L-Cystathionine + H2O (R01290, EC 4.2.1.22). Catalysed by cystathionine beta-synthase: 129946785.

Further reactions
  L-Cystathionine => L-Homocysteine. L-Cystathionine + H2O <=> L-Homocysteine + Ammonia + Pyruvate (R01286, EC 4.4.1.13). Catalysed by kynurenine---oxoglutarate transaminase / cysteine-S-conjugate beta-lyase / glutamine---phenylpyruvate transaminase: Kyat (129940741).
  L-Cystathionine <=> L-Cysteine. L-Cystathionine + H2O <=> L-Cysteine + Ammonia + 2-Oxobutanoate (R01001, EC 4.4.1.1). Catalysed by cystathionine gamma-lyase: 129946159, 129948354.
  S-Adenosyl-L-methionine => S-Adenosyl-L-homocysteine. S-Adenosyl-L-methionine + Glycine <=> S-Adenosyl-L-homocysteine + Sarcosine (R00367, EC 2.1.1.20). Catalysed by glycine N-methyltransferase: 129938851.
  S-Adenosylmethioninamine => 5'-Methylthioadenosine. S-Adenosylmethioninamine + Spermidine <=> 5'-Methylthioadenosine + Spermine (R02869, EC 2.5.1.22). Catalysed by spermine synthase: Sms (129944437).
  1,2-Dihydroxy-5-(methylthio)pent-1-en-3-one => 3-(Methylthio)propanoate. 1,2-Dihydroxy-5-(methylthio)pent-1-en-3-one + Oxygen <=> 3-(Methylthio)propanoate + Formate + CO (R07363, EC 1.13.11.53). Catalysed by 1,2-dihydroxy-3-keto-5-methylthiopentene dioxygenase: Adi1.
  L-Homocysteine => L-Methionine. S-Methyl-L-methionine + L-Homocysteine <=> 2 L-Methionine (R11063, EC 2.1.1.10). Catalysed by homocysteine S-methyltransferase: 129951841.
  2-Oxobutanoate <=> (S)-2-Aminobutanoate. (S)-2-Aminobutanoate + 2-Oxoglutarate <=> 2-Oxobutanoate + L-Glutamate (R10991, EC 2.6.1.42). Catalysed by branched-chain amino acid aminotransferase: Bcat (129946706).
  (S)-2-Aminobutanoate => gamma-L-Glutamyl-L-2-aminobutyrate. ATP + L-Glutamate + (S)-2-Aminobutanoate <=> ADP + Orthophosphate + gamma-L-Glutamyl-L-2-aminobutyrate (R10993, EC 6.3.2.2). Catalysed by glutamate---cysteine ligase catalytic subunit: Gclc (129944040); glutamate---cysteine ligase regulatory subunit: Gclm (129941098).
  gamma-L-Glutamyl-L-2-aminobutyrate => Ophthalmate. ATP + gamma-L-Glutamyl-L-2-aminobutyrate + Glycine <=> ADP + Orthophosphate + Ophthalmate (R10994, EC 6.3.2.3). Catalysed by glutathione synthase: 129947507.
  2-Oxobutanoate <=> (S)-2-Aminobutanoate. L-Alanine + 2-Oxobutanoate <=> Pyruvate + (S)-2-Aminobutanoate (R10992, EC 2.6.1.44). Catalysed by alanine-glyoxylate transaminase / (R)-3-amino-2-methylpropionate-pyruvate transaminase: 129939156.
  L-Cysteine <=> Pyruvate. L-Cysteine + H2O <=> Hydrogen sulfide + Pyruvate + Ammonia (R00782, EC 4.4.1.1, 4.4.1.13). Catalysed by kynurenine---oxoglutarate transaminase / cysteine-S-conjugate beta-lyase / glutamine---phenylpyruvate transaminase: Kyat; cystathionine gamma-lyase: 129946159, 129948354.
  L-Cysteine => 3-Sulfino-L-alanine. L-Cysteine + Oxygen <=> 3-Sulfino-L-alanine (R00893, EC 1.13.11.20). Catalysed by cysteine dioxygenase: 129952488.
  3-Sulfino-L-alanine => 3-Sulfinylpyruvate. 3-Sulfino-L-alanine + 2-Oxoglutarate <=> 3-Sulfinylpyruvate + L-Glutamate (R02619, EC 2.6.1.1). Catalysed by aspartate aminotransferase, cytoplasmic: Got1 (129946978); aspartate aminotransferase, mitochondrial: Got2 (129950015).
  Mercaptopyruvate => 3-Mercaptolactate. 3-Mercaptolactate + NAD+ <=> Mercaptopyruvate + NADH + H+ (R03104, EC 1.1.1.27). Catalysed by L-lactate dehydrogenase: 129946696.
  L-Cysteine <=> Mercaptopyruvate. L-Cysteine + 2-Oxoglutarate <=> Mercaptopyruvate + Glutamate (R00896, EC 2.6.1.1). Catalysed by aspartate aminotransferase, cytoplasmic: Got1; aspartate aminotransferase, mitochondrial: Got2.
  L-Cysteate <=> 3-Sulfopyruvate. L-Cysteate + 2-Oxoglutarate <=> 3-Sulfopyruvate + L-Glutamate (R02433, EC 2.6.1.1). Catalysed by aspartate aminotransferase, cytoplasmic: Got1; aspartate aminotransferase, mitochondrial: Got2.
  L-Cystine => Thiocysteine. L-Cystine + H2O <=> Pyruvate + Ammonia + Thiocysteine (R02408, EC 4.4.1.1, 4.4.1.13). Catalysed by kynurenine---oxoglutarate transaminase / cysteine-S-conjugate beta-lyase / glutamine---phenylpyruvate transaminase: Kyat; cystathionine gamma-lyase: 129946159, 129948354.
  O-Phospho-L-serine <=> 3-Phosphonooxypyruvate. O-Phospho-L-serine + 2-Oxoglutarate <=> 3-Phosphonooxypyruvate + L-Glutamate (R04173, EC 2.6.1.52). Catalysed by phosphoserine aminotransferase: 129938743, 129939531.
  3-Phosphonooxypyruvate <=> 3-Phospho-D-glycerate. 3-Phospho-D-glycerate + NAD+ <=> 3-Phosphonooxypyruvate + NADH + H+ (R01513, EC 1.1.1.95). Catalysed by D-3-phosphoglycerate dehydrogenase / 2-oxoglutarate reductase: 129950073.
  (2R)-3-Sulfolactate <=> 3-Sulfopyruvate. (2R)-3-Sulfolactate + NAD+ <=> 3-Sulfopyruvate + NADH + H+ (R07136, EC 1.1.1.37). Catalysed by malate dehydrogenase: Mdh1 (129949944); malate dehydrogenase: Mdh2 (129940212), 129949392.

Modules complete in this genome
  Methionine degradation (M00035)
  Methionine salvage pathway (M00034)
  Cysteine biosynthesis, homocysteine + serine => cysteine (M00338)
